Glyoxylate and dicarboxylate metabolism - Lysobacter gummosus
KEGG pathway lgu00630
Organism: Lysobacter gummosus (Prokaryotes > Bacteria > other Gammaproteobacteria > Lysobacter)
Derived from the reference map by orthology, which does not show that the pathway is active here.
Class: Metabolism > Carbohydrate metabolism

## Glyoxylate cycle (module M00012, complete in this genome)
(1) Acetyl-CoA + Oxaloacetate <=> Citrate. Citrate + CoA <=> Acetyl-CoA + H2O + Oxaloacetate (R00351, EC 2.3.3.1, 2.3.3.5). Catalysed by citrate synthase: gltA (LG3211_0969); 2-methylcitrate synthase: LG3211_1335.
(2) Citrate <=> cis-Aconitate. Citrate <=> cis-Aconitate + H2O (R01325, EC 4.2.1.3). Catalysed by aconitate hydratase 2 / 2-methylisocitrate dehydratase: acnB (LG3211_2352); aconitate hydratase A / 2-methylisocitrate dehydratase: acnA (LG3211_2343).
(3) cis-Aconitate <=> Isocitrate. Isocitrate <=> cis-Aconitate + H2O (R01900, EC 4.2.1.3). Catalysed by aconitate hydratase 2 / 2-methylisocitrate dehydratase: acnB; aconitate hydratase A / 2-methylisocitrate dehydratase: acnA.
(4) Isocitrate => Glyoxylate. Isocitrate <=> Succinate + Glyoxylate (R00479, EC 4.1.3.1). Catalysed by isocitrate/methylisocitrate lyase: aceA (LG3211_0399).
(5) Acetyl-CoA + Glyoxylate <=> (S)-Malate. (S)-Malate + CoA <=> Acetyl-CoA + H2O + Glyoxylate (R00472, EC 2.3.3.9). Catalysed by malate synthase: aceB (LG3211_0398).
(6) (S)-Malate <=> Oxaloacetate. (S)-Malate + NAD+ <=> Oxaloacetate + NADH + H+ (R00342, EC 1.1.1.37). Catalysed by malate dehydrogenase: mdh (LG3211_3721).

## Further reactions
  Acetyl-CoA => Acetoacetyl-CoA. 2 Acetyl-CoA <=> CoA + Acetoacetyl-CoA (R00238, EC 2.3.1.9). Catalysed by acetyl-CoA C-acetyltransferase: LG3211_0328, LG3211_2036.
  Acetoacetyl-CoA => (R)-3-Hydroxybutanoyl-CoA. (R)-3-Hydroxybutanoyl-CoA + NADP+ <=> Acetoacetyl-CoA + NADPH + H+ (R01977, EC 1.1.1.36). Catalysed by acetoacetyl-CoA reductase: phbB (LG3211_0583), phbB (LG3211_1861), phbB (LG3211_1863).
  2-Phosphoglycolate => Glycolate. 2-Phosphoglycolate + H2O <=> Glycolate + Orthophosphate (R01334, EC 3.1.3.18). Catalysed by phosphoglycolate phosphatase: LG3211_1015.
  Glycolate + Oxygen <=> Glyoxylate + Hydrogen peroxide (R00475, EC 1.1.3.15). Catalysed by glycolate dehydrogenase iron-sulfur subunit: LG3211_4207.
  Hydrogen peroxide => Oxygen. 2 Hydrogen peroxide <=> Oxygen + 2 H2O (R00009, EC 1.11.1.6). Catalysed by catalase: LG3211_0120, katB (LG3211_4139).
  Glycine => L-Serine. 5,10-Methylenetetrahydrofolate + Glycine + H2O <=> Tetrahydrofolate + L-Serine (R00945, EC 2.1.2.1). Catalysed by glycine hydroxymethyltransferase: LG3211_4103.
  Hydroxypyruvate => D-Glycerate. D-Glycerate + NAD+ <=> Hydroxypyruvate + NADH + H+ (R01388, EC 1.1.1.81). Catalysed by glyoxylate/hydroxypyruvate/2-ketogluconate reductase: LG3211_2182.
  Hydroxypyruvate => D-Glycerate. D-Glycerate + NADP+ <=> Hydroxypyruvate + NADPH + H+ (R01392, EC 1.1.1.79, 1.1.1.81). Catalysed by glyoxylate/hydroxypyruvate/2-ketogluconate reductase: LG3211_2182.
  D-Glycerate => 3-Phospho-D-glycerate. ATP + D-Glycerate <=> ADP + 3-Phospho-D-glycerate (R01514, EC 2.7.1.31). Catalysed by D-glycerate 3-kinase: LG3211_1183.
  Glycine => Ammonia. Glycine + Tetrahydrofolate + NAD+ <=> 5,10-Methylenetetrahydrofolate + Ammonia + CO2 + NADH + H+ (R01221, EC 1.4.1.27). Catalysed by glycine cleavage system P protein (glycine dehydrogenase): gcvP (LG3211_1570); dihydrolipoyl dehydrogenase: lpdA (LG3211_0708), lpdA (LG3211_2723); glycine cleavage system T protein (aminomethyltransferase): gcvT (LG3211_1099); glycine cleavage system H protein: gcvH (LG3211_1102).
  Glycolate <=> Glyoxylate. Glycolate + NADP+ <=> Glyoxylate + NADPH + H+ (R00465, EC 1.1.1.79). Catalysed by glyoxylate/hydroxypyruvate/2-ketogluconate reductase: LG3211_2182.
  Glycolate => Glyoxylate. Glycolate + Acceptor <=> Glyoxylate + Reduced acceptor (R00476, EC 1.1.99.14). Catalysed by glycolate dehydrogenase iron-sulfur subunit: LG3211_4207.
  L-Glutamate => L-Glutamine. ATP + L-Glutamate + Ammonia <=> ADP + Orthophosphate + L-Glutamine (R00253, EC 6.3.1.2). Catalysed by glutamine synthetase: glnA (LG3211_0189).
  Hydroxypyruvate <=> 2-Hydroxy-3-oxopropanoate (R01394, EC 5.3.1.22). Catalysed by hydroxypyruvate isomerase: LG3211_2597, LG3211_4768.
  Acetate => Acetyl-CoA. ATP + Acetate + CoA <=> AMP + Diphosphate + Acetyl-CoA (R00235, EC 6.2.1.1). Catalysed by acetyl-CoA synthetase: acs (LG3211_5128).
  4-Hydroxy-2-oxoglutarate <=> Pyruvate + Glyoxylate (R00470, EC 4.1.3.42). Catalysed by 2-dehydro-3-deoxyphosphogluconate aldolase / (4S)-4-hydroxy-2-oxoglutarate aldolase: eda (LG3211_0136).
  N-Formylderivatives => Formate. N-Formyl-L-glutamate + H2O <=> Formate + L-Glutamate (R00525, EC 3.5.1.68). Catalysed by N-formylglutamate deformylase: hutG (LG3211_1495).

## Modules complete in this genome
  Glyoxylate cycle (M00012)
  Glycine cleavage system (M00621)
